# Lipopolysaccharide biosynthesis - Ktedonosporobacter rubrisoli
KEGG pathway kbs00540
Organism: Ktedonosporobacter rubrisoli (Prokaryotes > Bacteria > Chloroflexota > Ktedonosporobacter)
The steps and any description are KEGG's general ones. This genome's genes are matched to them by orthology.
Class: Metabolism > Glycan biosynthesis and metabolism

[Reactions]
* Sedoheptulose 7-phosphate <=> D-glycero-beta-D-manno-Heptose 7-phosphate (R05645, EC 5.3.1.28). Catalysed by D-sedoheptulose 7-phosphate isomerase: EPA93_43840, EPA93_43850, EPA93_20980, EPA93_37995.
* D-glycero-beta-D-manno-Heptose 7-phosphate => D-glycero-beta-D-manno-Heptose 1,7-bisphosphate. ATP + D-glycero-beta-D-manno-Heptose 7-phosphate <=> ADP + D-glycero-beta-D-manno-Heptose 1,7-bisphosphate (R05646, EC 2.7.1.167). Catalysed by D-beta-D-heptose 7-phosphate kinase / D-beta-D-heptose 1-phosphate adenosyltransferase: rfaE2 (EPA93_20970), EPA93_46405; D-glycero-beta-D-manno-heptose-7-phosphate kinase: EPA93_26800.
* D-glycero-beta-D-manno-Heptose 1,7-bisphosphate => D-glycero-beta-D-manno-Heptose 1-phosphate. D-glycero-beta-D-manno-Heptose 1,7-bisphosphate + H2O <=> D-glycero-beta-D-manno-Heptose 1-phosphate + Orthophosphate (R05647, EC 3.1.3.82). Catalysed by D-glycero-D-manno-heptose 1,7-bisphosphate phosphatase: gmhB (EPA93_25250), EPA93_20975.
* D-glycero-beta-D-manno-Heptose 1-phosphate => ADP-D-glycero-beta-D-manno-heptose. ATP + D-glycero-beta-D-manno-Heptose 1-phosphate <=> Diphosphate + ADP-D-glycero-beta-D-manno-heptose (R05644, EC 2.7.7.70). Catalysed by D-beta-D-heptose 7-phosphate kinase / D-beta-D-heptose 1-phosphate adenosyltransferase: rfaE2, EPA93_46405; D-glycero-beta-D-manno-heptose 1-phosphate adenylyltransferase: EPA93_26795.
* Sedoheptulose 7-phosphate <=> D-glycero-alpha-D-manno-Heptose 7-phosphate (R09769, EC 5.3.1.28). Catalysed by D-sedoheptulose 7-phosphate isomerase: EPA93_43840, EPA93_43850, EPA93_20980, EPA93_37995.
* D-glycero-alpha-D-manno-Heptose 7-phosphate => D-glycero-alpha-D-manno-Heptose 1,7-bisphosphate. D-glycero-alpha-D-manno-Heptose 7-phosphate + ATP <=> D-glycero-alpha-D-manno-Heptose 1,7-bisphosphate + ADP (R09770, EC 2.7.1.168). Catalysed by D-glycero-alpha-D-manno-heptose-7-phosphate kinase: EPA93_37990.
* D-glycero-alpha-D-manno-Heptose 1,7-bisphosphate => D-glycero-alpha-D-manno-Heptose 1-phosphate. D-glycero-alpha-D-manno-Heptose 1,7-bisphosphate + H2O <=> D-glycero-alpha-D-manno-Heptose 1-phosphate + Orthophosphate (R09771, EC 3.1.3.83). Catalysed by D-glycero-D-manno-heptose 1,7-bisphosphate phosphatase: gmhB, EPA93_20975.

[Other genes on the map]
* waaF (EPA93_41140): lipopolysaccharide heptosyltransferase II [K02843; EC 2.4.99.24]
* EPA93_41035: glycosyltransferase family 9 protein [K02849; EC 2.4.99.25]
* EPA93_17745: glycosyltransferase family 9 protein [K02849; EC 2.4.99.25]
* EPA93_09630: glycosyltransferase family 9 protein [K02849; EC 2.4.99.25]
